Organism: Thermomonospora cellulosilytica. Proteins placed by automatic annotation (unreviewed entries).

Member: coproporphyrinogen III oxidase (coproporphyrin-forming) (EC 1.3.3.15). Genes: HNR21_003501 (A0A7W3R9G7)
  coproporphyrinogen III + 3 O2 = coproporphyrin III + 3 H2O2 [RHEA:43436]
Member: coproporphyrin ferrochelatase (EC 4.99.1.9). Genes: cpfC (HNR21_003408, A0A7W3MZ40)
  Fe-coproporphyrin III + 2 H(+) = coproporphyrin III + Fe(2+) [RHEA:49572]

Pathway: protoheme biosynthesis (porphyrin-containing compound metabolism) in Thermomonospora cellulosilytica.
